Organism: Brassica oleracea
Source: MapMan bin assignment (PLAZA 5.0)

Nodulin-26-like intrinsic protein (17):
BolC6t36983H, BolC5t32684H, BolC2t09711H, BolC6t36982H, BolC3t15813H, BolC4t26541H, BolC8t48014H, BolC2t10272H, BolC4t23043H, BolC4t23045H, BolC7t45513H, BolC5t34774H, BolC6t40390H, BolC6t37381H, BolC1t01270H, BolC4t26050H, BolC4t26540H

Plasma membrane intrinsic protein (23):
BolC1t00368H, BolC2t07242H, BolC3t13740H, BolC3t14800H, BolC3t14801H, BolC3t14975H, BolC3t15382H, BolC3t16195H, BolC3t20806H, BolC4t22307H, BolC4t22676H, BolC4t22677H, BolC4t28694H, BolC5t28832H, BolC6t37305H, BolC6t37423H, BolC7t45766H, BolC7t46519H, BolC8t50479H, BolC8t50605H, BolC8t51210H, BolC9t52971H, BolC9t58212H

Tonoplast intrinsic protein (20):
BolC1t02465H, BolC1t04772H, BolC2t09127H, BolC2t10959H, BolC2t11388H, BolC3t14770H, BolC3t17096H, BolC3t19449H, BolC4t27095H, BolC4t28041H, BolC5t30321H, BolC5t33778H, BolC6t35831H, BolC6t38539H, BolC6t39772H, BolC7t43651H, BolC7t44077H, BolC8t51910H, BolC9t53046H, BolSC66t61253H

Small basic intrinsic protein (4):
BolC1t05765H, BolC4t25243H, BolC6t37556H, BolC9t58708H

MapMan bin: Solute transport > channels > MIP family
Identifier: 24.3.1
Parent bin: Solute transport > channels
Child terms with annotated genes: Solute transport > channels > MIP family > Nodulin-26-like intrinsic protein (NIP) (17); Solute transport > channels > MIP family > plasma membrane intrinsic protein (PIP) (23); Solute transport > channels > MIP family > tonoplast intrinsic protein (TIP) (20); Solute transport > channels > MIP family > small basic intrinsic protein (SIP) (4)
